Heme O biosynthesis in Acetobacter senegalensis

Class: Porphyrin-containing compound metabolism. Proteins placed by automatic annotation (unreviewed entries).

Sub-pathway: heme O from protoheme
Step 1 of 1: heme o synthase (EC 2.5.1.141). Genes: ctaB (ASN_3044, A0A0U5BCH0)
  heme b + (2E,6E)-farnesyl diphosphate + H2O = Fe(II)-heme o + diphosphate [RHEA:28070]
